AGORA2 Cedecea davisae DSM 4568: Starch and sucrose metabolism
Organism: Cedecea davisae DSM 4568
23 reactions and 22 genes.

1. Amylomaltase (maltotriose) (AMALT1), EC 2.4.1.25
   Maltose + maltotriose -> D-glucose + Maltotetraose  (cytosol)
   Genes: g.32230.CDS.3865
   MetaNetX MNXR94163

2. beta-glucosidase (methyl-alpha-D-glucoside) (MADGBG), EC 3.2.1.21
   H2O + alpha-Methyl-D-glucoside <-> D-glucose + methanol  (cytosol)
   Genes: g.32230.CDS.2294 or g.32230.CDS.4348
   MetaNetX MNXR94312

3. beta-glucosidase (MBDGBG), EC 3.2.1.21
   H2O + beta-Methylglucoside <-> D-glucose + methanol  (cytosol)
   Genes: g.32230.CDS.2294 or g.32230.CDS.4348
   MetaNetX MNXR94313

4. Amylomaltase (maltotetraose) (AMALT2), EC 2.4.1.25
   Maltose + Maltotetraose -> D-glucose + maltopentaose  (cytosol)
   Genes: g.32230.CDS.3865
   MetaNetX MNXR94164

5. Amylomaltase (maltopentaose) (AMALT3), EC 2.4.1.25
   Maltose + maltopentaose -> D-glucose + Maltohexaose  (cytosol)
   Genes: g.32230.CDS.3865
   MetaNetX MNXR94165

6. Amylomaltase (maltohexaose) (AMALT4), EC 2.4.1.25
   Maltose + Maltohexaose -> D-glucose + maltoheptaose  (cytosol)
   Genes: g.32230.CDS.3865
   MetaNetX MNXR94166

7. Maltodextrin phosphorylase (maltoheptaose) (MLTP3), EC 2.4.1.1
   maltoheptaose + phosphate <-> D-Glucose 1-phosphate + Maltohexaose  (cytosol)
   Genes: g.32230.CDS.3172
   MetaNetX MNXR39736

8. 3 phospho D glyceroyl phosphate alpha D glucose 1 phosphate 6 phosphotransferase (G16BPSi)
   3-Phospho-D-glyceroyl phosphate + D-Glucose 1-phosphate -> 3-Phospho-D-glycerate + Alpha-D-Glucose 1,6-bisphosphate  (cytosol)
   Genes: g.32230.CDS.4248

9. D Glucose 1 phosphate D glucose 1 phosphate 6 phosphotransferase irreversible (G1PPTi)
   2 D-Glucose 1-phosphate + H+ -> Alpha-D-Glucose 1,6-bisphosphate + D-glucose  (cytosol)
   Genes: g.32230.CDS.4358

10. Maltodextrin phosphorylase (maltopentaose) (MLTP1), EC 2.4.1.1
   maltopentaose + phosphate <-> D-Glucose 1-phosphate + Maltotetraose  (cytosol)
   Genes: g.32230.CDS.3172
   MetaNetX MNXR83380

11. Maltodextrin phosphorylase (maltohexaose) (MLTP2), EC 2.4.1.1
   Maltohexaose + phosphate <-> D-Glucose 1-phosphate + maltopentaose  (cytosol)
   Genes: g.32230.CDS.3172
   MetaNetX MNXR39735

12. 1,4-beta-D-Glucan glucohydrolase (BGLA), EC 3.2.1.21
   cellobiose + H2O -> 2 D-glucose  (cytosol)
   Genes: g.32230.CDS.4348 or g.32230.CDS.2294
   MetaNetX MNXR6106

13. beta-glucoside kinase, cellobiose kinase (CELLBK)
   ATP + cellobiose -> 6-Phospho-beta-D-glucosyl-(1,4)-D-glucose + ADP + H+  (cytosol)
   Genes: g.32230.CDS.1972
   MetaNetX MNXR26477

14. beta-fructofuranosidase (FFSD), EC 3.2.1.26
   H2O + Sucrose 6-phosphate -> D-Fructose + D-Glucose 6-phosphate  (cytosol)
   Genes: g.32230.CDS.3207 or g.32230.CDS.1883
   MetaNetX MNXR82862

15. alpha,alpha-trehalose-phosphate synthase (UDP-forming) (TRE6PS), EC 2.4.1.15
   D-Glucose 6-phosphate + UDPglucose -> H+ + alpha,alpha-Trehalose 6-phosphate + UDP  (cytosol)
   Genes: g.32230.CDS.1767
   MetaNetX MNXR69996

16. trehalose-6-phosphate hydrolase (TRE6PH), EC 3.2.1.93
   H2O + alpha,alpha-Trehalose 6-phosphate -> D-Glucose 6-phosphate + D-glucose  (cytosol)
   Genes: g.32230.CDS.3844
   MetaNetX MNXR93690

17. glycogen synthase (ADPGlc) (GLCS1), EC 2.4.1.21
   ADP alpha-D-glucoside(2-) -> ADP + Glycogen + H+  (cytosol)
   Genes: g.32230.CDS.4387
   MetaNetX MNXR80378

18. glycogen phosphorylase (GLCP)
   Glycogen + phosphate -> D-Glucose 1-phosphate  (cytosol)
   Genes: g.32230.CDS.3172 or g.32230.CDS.4088
   MetaNetX MNXR93939

19. Alpha-Glucosidase (MALT), EC 3.2.1.20
   H2O + Maltose -> 2 D-glucose  (cytosol)
   Genes: g.32230.CDS.2191 or g.32230.CDS.974 or g.32230.CDS.2752
   KEGG R00028; MetaNetX MNXR101350

20. maltose-6-phosphate hydrolase (MALT6PH), EC 3.2.1.122
   H2O + Maltose 6-phosphate -> D-Glucose 6-phosphate + D-glucose  (cytosol)
   Genes: g.32230.CDS.4316 or g.32230.CDS.3797
   MetaNetX MNXR93691

21. maltose O-acetyltransferase (MALTATr), EC 2.3.1.79
   Acetyl-CoA + Maltose <-> Acetyl-maltose + CoA  (cytosol)
   Genes: g.32230.CDS.2243 or g.32230.CDS.3237
   MetaNetX MNXR3392

22. Alpha, Alpha-Trehalase (TREH), EC 3.2.1.28
   H2O + Trehalose -> 2 D-glucose  (cytosol)
   Genes: g.32230.CDS.2821
   KEGG R06103; MetaNetX MNXR95163

23. UDPglucose Pyrophosphohydrolase (UDPGP), EC 3.6.1.45, 3.6.1.8, 3.6.1.9
   H2O + UDPglucose -> D-Glucose 1-phosphate + 2 H+ + UMP  (cytosol)
   Genes: g.32230.CDS.3098
   KEGG R00287; MetaNetX MNXR105070

Genes: g.32230.CDS.3865, g.32230.CDS.4348, g.32230.CDS.2294, g.32230.CDS.1972, g.32230.CDS.3207, g.32230.CDS.1883, g.32230.CDS.4248, g.32230.CDS.4358, g.32230.CDS.3172, g.32230.CDS.4088, g.32230.CDS.4387, g.32230.CDS.2191, g.32230.CDS.974, g.32230.CDS.2752, g.32230.CDS.4316, g.32230.CDS.3797, g.32230.CDS.2243, g.32230.CDS.3237, g.32230.CDS.3844, g.32230.CDS.1767, g.32230.CDS.2821, g.32230.CDS.3098